144184.3 (emmamglass/ProbioticsAndWomensHealth): Ubiquinone and other terpenoid-quinone biosynthesis
Organism: Corynebacterium afermentans subsp. lipophilum
24 reactions and 16 genes.
The model file names no subsystems; reactions are grouped by the subsystem or pathway that their identifiers have in BiGG, VMH, KEGG or MetaCyc, so a group may be only a fragment of its pathway.
Gene identifiers with a prefix, such as apn:Asphe3_18330, appear to be sequence matches in KEGG and can belong to other species.

1. RXN-2562 (rxn23800_c), EC 2.1.1.95
   S-Adenosyl-L-methionine + delta-Tocopherol -> beta-Tocopherol + S-Adenosyl-homocysteine + H+  (cytosol)
   Genes: apn:Asphe3_18330

2. R05614 (rxn32357_c), EC 2.1.1.64
   2-Octaprenyl-3-methyl-5-hydroxy-6-methoxy-1,4-benzoquinone + S-Adenosyl-L-methionine <-> Ubiquinone-8 + S-Adenosyl-homocysteine + 3 H+  (cytosol)
   Genes: sna:Snas_0147 or rmuc:FOB66_09520

3. S-Adenosyl-L-Methionine:3-(All-Trans-Octaprenyl)Benzene-1,2-Diol 2-O-Methyltransferase (rxn03395_c), EC 2.1.1.222
   2-Octaprenyl-6-hydroxyphenol + S-Adenosyl-L-methionine <-> 2-Octaprenyl-6-methoxyphenol + S-Adenosyl-homocysteine + H+  (cytosol)
   Genes: sna:Snas_0147 or rmuc:FOB66_09520

4. S-Adenosyl-L-Methionine:3-Polyprenylcatechol 1-O-Methyltransferase; (rxn33220_c), EC 2.1.1.-, 2.1.1.222
   3-Polyprenylcatechol + S-Adenosyl-L-methionine <-> 2-Polyprenyl-6-methoxyphenol + S-Adenosyl-homocysteine + H+  (cytosol)
   Genes: sna:Snas_0147 or rmuc:FOB66_09520

5. R08781 (rxn15785_c), EC 2.1.1.114, 2.1.1.64
   2-Polyprenyl-3-methyl-5-hydroxy-6-methoxy-1,4-benzoquinone + S-Adenosyl-L-methionine <-> Q + S-Adenosyl-homocysteine  (cytosol)
   Genes: sna:Snas_0147 or rmuc:FOB66_09520

6. R08774 (rxn15783_c), EC 2.1.1.201
   2-Polyprenyl-6-methoxy-1,4-benzoquinone + S-Adenosyl-L-methionine <-> 2-Polyprenyl-3-methyl-6-methoxy-1,4-benzoquinone + S-Adenosyl-homocysteine + H+  (cytosol)
   Genes: cuv:CUREI_01420 or ams:AMIS_2800

7. S-Adenosyl-L-Methione:Demethylmenaquinone Methyltransferase (rxn06831_c), EC 2.1.1.163
   2dmmq7 + S-Adenosyl-L-methionine <-> mql7 + S-Adenosyl-homocysteine + H+  (cytosol)
   Genes: cuv:CUREI_01420 or ams:AMIS_2800

8. S-adenosyl-L-methione:demethylmenaquinol methyltransferase (rxn16584_c), EC 2.1.1.163
   Demethylmenaquinol + S-Adenosyl-L-methionine <-> Menaquinol + S-Adenosyl-homocysteine + H+  (cytosol)
   Genes: cuv:CUREI_01420 or ams:AMIS_2800

9. Nadh:Menaquinone Oxidoreductase (rxn11156_c), EC 1.6.5.2
   NADH + H+ + mql7 <-> NAD + Menaquinol  (cytosol)
   Genes: emg:BBD33_11400

10. S-adenosyl-L-methionine:gamma-tocopherol 5-O-methyltransferase (rxn27334_c), EC 2.1.1.95
   gamma-Tocopherol + S-Adenosyl-L-methionine -> Vitamin E + S-Adenosyl-homocysteine + H+  (cytosol)
   Genes: apn:Asphe3_18330

11. (1R,6R)-6-hydroxy-2-succinylcyclohexa-2,4-diene-1-carboxylate hydrolyase (2-succinylbenzoate-forming) (rxn20471_c), EC 4.2.1.113
   SHCHC -> H2O + Succinylbenzoate  (cytosol)
   Genes: cuv:CUREI_01330

12. O-Succinylbenzoate:CoA ligase (AMP-forming) (rxn02831_c), EC 6.2.1.26
   Succinylbenzoate + ATP + CoA -> Succinylbenzoyl-CoA + PPi + AMP + H+  (cytosol)
   Genes: cuv:CUREI_01275

13. Naphthoate Synthase (rxn32673_c), EC 4.1.3.36
   H+ + Succinylbenzoyl-CoA <-> 1,4-Dihydroxy-2-naphthoyl-CoA + H2O  (cytosol)
   Genes: cuv:CUREI_01320

14. 1,4-dihydroxy-2-naphthoyl-CoA hydrolase (rxn25494_c), EC 3.1.2.28
   H2O + 1,4-Dihydroxy-2-naphthoyl-CoA -> CoA + H+ + 1-4-Dihydroxy-2-naphthoate  (cytosol)
   Genes: cuv:CUREI_05985

15. rxn04673 (rxn04673_c), EC 2.5.1.-
   1-4-Dihydroxy-2-naphthoate + Phytyl diphosphate -> Demethylphylloquinone + CO2 + PPi + 2 H+  (cytosol)
   Genes: cuv:CUREI_01210

16. rxn04674 (rxn04674_c), EC 2.1.1.163
   Demethylphylloquinone + S-Adenosyl-L-methionine -> Vitamin K1 + S-Adenosyl-homocysteine + H+  (cytosol)
   Genes: cuv:CUREI_01420 or ams:AMIS_2800

17. rxn03397_c, EC 2.1.1.201
   2-Octaprenyl-6-methoxy-1,4-benzoquinone + S-Adenosyl-L-methionine -> 2-Octaprenyl-3-methyl-6-methoxy-1,4-benzoquinone + S-Adenosyl-homocysteine + H+  (cytosol)
   Genes: cuv:CUREI_01420 or ams:AMIS_2800

18. R08588 (rxn15754_c), EC 1.21.-.-
   Dehypoxanthine futalosine -> Cyclic de-hypoxanthine futalosine + 2 H+  (cytosol)
   Genes: tts:Ththe16_1102

19. All-Trans-Octaprenyl-Diphosphate:4-Hydroxybenzoate 3-Octaprenyltransferase (rxn03893_c), EC 2.5.1.-, 2.5.1.39
   4-Hydroxybenzoate + Farnesylfarnesylgeraniol -> 3-Octaprenyl-4-hydroxybenzoate + PPi + H+  (cytosol)
   Genes: dih:G7047_20625

20. Polyisopentenylpyrolinate:4-hydroxybenzoate nonaprenyltransferase (rxn11643_c), EC 2.5.1.-, 2.5.1.39
   Polyprenyl diphosphate + 4-Hydroxybenzoate <-> 4-Hydroxy-3-polyprenylbenzoate + PPi + H+  (cytosol)
   Genes: dih:G7047_20625

21. Tyrosine Transaminase (rxn37937_c), EC 2.6.1.1, 2.6.1.5, 2.6.1.57
   L-Tyrosine + 2-Oxoglutarate <-> L-Glutamate + p-hydroxyphenylpyruvate  (cytosol)
   Genes: cuv:CUREI_04055

22. 4-Hydroxyphenylpyruvate:Oxygen Oxidoreductase (Hydroxylating,Decarboxylating) (rxn01827_c), EC 1.13.11.27
   O2 + p-hydroxyphenylpyruvate -> CO2 + Homogentisate  (cytosol)

23. Menf (rxn19940_c), EC 5.4.4.2, 5.4.99.6
   Chorismate <-> Isochorismate  (cytosol)
   Genes: cuv:CUREI_05375

24. Sephchc Synthase (rxn17648_c), EC 2.2.1.9
   2-Oxoglutarate + H+ + Isochorismate -> 2-Succinyl-5-enolpyruvyl-6-hydroxy-3-cyclohexene-1-carboxylate + CO2  (cytosol)
   Genes: cuv:CUREI_01380

Genes: apn:Asphe3_18330, cuv:CUREI_01275, cuv:CUREI_01330, sna:Snas_0147, rmuc:FOB66_09520, cuv:CUREI_01420, ams:AMIS_2800, tts:Ththe16_1102, cuv:CUREI_01210, dih:G7047_20625, cuv:CUREI_01320, cuv:CUREI_04055, emg:BBD33_11400, cuv:CUREI_05375, cuv:CUREI_01380, cuv:CUREI_05985